Organism: Streptomyces regalis. Proteins placed by automatic annotation (unreviewed entries).

Sub-pathway: pyridoxal 5'-phosphate from pyridoxine 5'-phosphate
Step 1 of 1: pyridoxal 5'-phosphate synthase (EC 1.4.3.5). Genes: pdxH (ADL12_17735, A0A0X3V430)
  pyridoxine 5'-phosphate + O2 = pyridoxal 5'-phosphate + H2O2 [RHEA:15149]
  pyridoxamine 5'-phosphate + O2 + H2O = pyridoxal 5'-phosphate + H2O2 + NH4(+) [RHEA:15817]

Pathway: pyridoxal 5'-phosphate salvage (cofactor metabolism) in Streptomyces regalis.
